Organism: Helianthus annuus
Source: SunflowerCyc enzyme list, placed on PMN pathways by enzyme name (computationally predicted pathway/genome database)

Reaction steps:
1. geranylgeranyl diphosphate + NADPH + H+ => dihydrogeranylgeranyl diphosphate + NADP+ (EC 1.3.1)
   enzyme: geranylgeranyl diphosphate reductase, encoded by HanXRQChr09g0273531, HanXRQChr05g0155971, HanXRQChr03g0082441, HanXRQChr08g0236571
2. dihydrogeranylgeranyl diphosphate + NADPH + H+ => tetrahydrogeranylgeranyl diphosphate + NADP+ (EC 1.3.1)
   enzyme: dihydrogeranylgeranyl diphosphate reductase, encoded by HanXRQChr09g0273531, HanXRQChr05g0155971, HanXRQChr03g0082441, HanXRQChr08g0236571
3. tetrahydrogeranylgeranyl diphosphate + NADPH + H+ => phytyl diphosphate + NADP+ (EC 1.3.1)
   enzyme: tetrahydrogeranylgeranyl diphosphate reductase, encoded by HanXRQChr09g0273531, HanXRQChr05g0155971, HanXRQChr03g0082441, HanXRQChr08g0236571

Genes (4): HanXRQChr09g0273531, HanXRQChr05g0155971, HanXRQChr03g0082441, HanXRQChr08g0236571

The pathway described above is: phytyl diphosphate biosynthesis

Identifier: PWY-5063
Synonyms: phytyl pyrophosphate biosynthesis; phytyl-PP biosynthesis
Pathway class: Phytyl Diphosphate Biosynthesis
Part of: superpathway of phylloquinol biosynthesis
Linked pathways: phytyl diphosphate -> chlorophyll a biosynthesis I -> vitamin E biosynthesis (tocopherols) -> phylloquinol biosynthesis
Evidence in the reference record: author statement, computational
References: PMID 15568974

Summary (from the reference record of this pathway):
General information: The phytyl chain is an essential component in the structure of the diverse group of prenyllipids such as chlorophylls, tocopherols and phylloquinone [PMID 9492312]. The phytyl chain allows for the insertion of those compounds into the hydrophobic core of membranes such as the plastid membrane of chloroplasts and etioplasts. Two date, in the case of the formation of chlorophylls, two pathways of prenylation have been considered: a) the first concerns the prenylation of chlorophyllide a with geranylgeranyl diphosphate (GGPP) to form geranylgeranyl-chlorophyllide a, this latter being then converted through several successive steps of reduction to form chlorophyll a (see chlorophyll a biosynthesis II), and b) the second first converts geranylgeranyl diphosphate to phytyl diphosphate (phyPP, this pathway), this latter compound being prenylated to chlorophyllide a to form chlorophyll a. The former route was detected in plant etioplasts [PMID 7408876], whilst the second was reported in chloroplasts (where tocopherol [PMID 7447462] and phylloquinone [PMID 7274213] also appear to be using route of prenylation using preformed phyPP). Enzyme information: In Arabidopsis thaliana a multifunctional enzyme was shown to be able to catalyze the multiple reduction steps in both routes: GGPP to phyPP as well as GG-chlorophyllide a to chlorophyll a [PMID 9492312].
